S-adenosyl-L-methionine biosynthesis in Flagellimonas lutaonensis

Class: Amino-acid biosynthesis. Proteins placed by automatic annotation (unreviewed entries).

Sub-pathway: S-adenosyl-L-methionine from L-methionine
Step 1 of 1: methionine adenosyltransferase (EC 2.5.1.6). Genes: metK (VC82_2044, A0A0D5YUW2)
  L-methionine + ATP + H2O = S-adenosyl-L-methionine + phosphate + diphosphate [RHEA:21080]
